A KEGG organism pathway
Organism: Sorex araneus (European shrew) (Eukaryotes > Animals > Mammals > Eulipotyphla)
Genes are placed on KEGG's reference pathway by orthology. The organism may not use every step.

[Reaction sequence 1]
1. Cholesterol => 20alpha-Hydroxycholesterol. Cholesterol + Oxygen + 2 H+ + 2 Reduced adrenal ferredoxin <=> 20alpha-Hydroxycholesterol + H2O + 2 Oxidized adrenal ferredoxin (R01454, EC 1.14.15.6). Catalysed by cholesterol monooxygenase (side-chain-cleaving): 101550083.
2. 20alpha-Hydroxycholesterol => 20alpha,22beta-Dihydroxycholesterol. 20alpha-Hydroxycholesterol + Oxygen + 2 Reduced adrenal ferredoxin + 2 H+ <=> 20alpha,22beta-Dihydroxycholesterol + H2O + 2 Oxidized adrenal ferredoxin (R04854, EC 1.14.15.6). Catalysed by cholesterol monooxygenase (side-chain-cleaving): 101550083.
3. From the substrate of step 1: Cholesterol => 22(R)-Hydroxycholesterol. Cholesterol + Oxygen + 2 Reduced adrenal ferredoxin + 2 H+ <=> 22(R)-Hydroxycholesterol + H2O + 2 Oxidized adrenal ferredoxin (R02723, EC 1.14.15.6). Catalysed by cholesterol monooxygenase (side-chain-cleaving): 101550083.
4. 22(R)-Hydroxycholesterol => 20alpha,22beta-Dihydroxycholesterol. 22(R)-Hydroxycholesterol + Oxygen + 2 Reduced adrenal ferredoxin + 2 H+ <=> 20alpha,22beta-Dihydroxycholesterol + H2O + 2 Oxidized adrenal ferredoxin (R04855, EC 1.14.15.6). Catalysed by cholesterol monooxygenase (side-chain-cleaving): 101550083.
5. 20alpha,22beta-Dihydroxycholesterol => Pregnenolone. 20alpha,22beta-Dihydroxycholesterol + Oxygen + 2 Reduced adrenal ferredoxin + 2 H+ <=> 4-Methylpentanal + Pregnenolone + 2 H2O + 2 Oxidized adrenal ferredoxin (R03933, EC 1.14.15.6). Catalysed by cholesterol monooxygenase (side-chain-cleaving): 101550083.
6. Pregnenolone <=> Progesterone. Pregnenolone + NAD+ <=> Progesterone + NADH + H+ (R02216, EC 1.1.1.145, 5.3.3.1). Catalysed by 3beta-hydroxy-Delta5-steroid dehydrogenase / steroid Delta-isomerase: 101555490, 101555226.

[Reaction sequence 2]
1. Pregnenolone => 17alpha-Hydroxypregnenolone. Pregnenolone + [Reduced NADPH---hemoprotein reductase] + Oxygen <=> 17alpha-Hydroxypregnenolone + [Oxidized NADPH---hemoprotein reductase] + H2O (R03783, EC 1.14.14.19). Catalysed by steroid 17alpha-monooxygenase / 17alpha-hydroxyprogesterone deacetylase: 101555669.
2. 17alpha-Hydroxypregnenolone => Dehydroepiandrosterone. 17alpha-Hydroxypregnenolone + [Reduced NADPH---hemoprotein reductase] + Oxygen <=> Dehydroepiandrosterone + Acetate + [Oxidized NADPH---hemoprotein reductase] + H2O (R08517, EC 1.14.14.32). Catalysed by steroid 17alpha-monooxygenase / 17alpha-hydroxyprogesterone deacetylase: 101555669.
3. Dehydroepiandrosterone => Androstenedione. Dehydroepiandrosterone + NAD+ <=> Androstenedione + NADH + H+ (R01837, EC 1.1.1.145, 5.3.3.1). Catalysed by 3beta-hydroxy-Delta5-steroid dehydrogenase / steroid Delta-isomerase: 101555490, 101555226.
4. Androstenedione => 19-Hydroxyandrost-4-ene-3,17-dione. Androstenedione + [Reduced NADPH---hemoprotein reductase] + Oxygen <=> 19-Hydroxyandrost-4-ene-3,17-dione + [Oxidized NADPH---hemoprotein reductase] + H2O (R01840, EC 1.14.14.14). Catalysed by aromatase: 101552379.
5. 19-Hydroxyandrost-4-ene-3,17-dione => 19-Oxoandrost-4-ene-3,17-dione. 19-Hydroxyandrost-4-ene-3,17-dione + [Reduced NADPH---hemoprotein reductase] + Oxygen <=> 19-Oxoandrost-4-ene-3,17-dione + [Oxidized NADPH---hemoprotein reductase] + 2 H2O (R04759, EC 1.14.14.14). Catalysed by aromatase: 101552379.
6. 19-Oxoandrost-4-ene-3,17-dione => Estrone. 19-Oxoandrost-4-ene-3,17-dione + Oxygen + [Reduced NADPH---hemoprotein reductase] <=> Estrone + Formate + [Oxidized NADPH---hemoprotein reductase] + H2O (R02351, EC 1.14.14.14). Catalysed by aromatase: 101552379.

[Reaction sequence 3]
1. Pregnenolone => 17alpha-Hydroxypregnenolone. Reaction R03783 (101555669), as in step 1 of reaction sequence 2.
2. 17alpha-Hydroxypregnenolone => Dehydroepiandrosterone. Reaction R08517 (101555669), as in step 2 of reaction sequence 2.
3. Dehydroepiandrosterone => Androstenedione. Reaction R01837 (101555490, 101555226), as in step 3 of reaction sequence 2.
4. Androstenedione <=> Testosterone. Testosterone + NAD+ <=> Androstenedione + NADH + H+ (R01836, EC 1.1.1.239, 1.1.1.51). Catalysed by aldo-keto reductase family 1 member C3: 101551999, 101551007, 101543981, 101555320, 101555749, 101545704; 17beta-estradiol 17-dehydrogenase / 3alpha(17beta)-hydroxysteroid dehydrogenase (NAD+): HSD17B2 (101553564); 17beta-estradiol 17-dehydrogenase / 3alpha(17beta)-hydroxysteroid dehydrogenase (NAD+) / 3-oxoacyl-[acyl-carrier protein] reductase alpha subunit: HSD17B8 (101542173). Alternatively: Testosterone + NADP+ <=> Androstenedione + NADPH + H+ (R01838, EC 1.1.1.51, 1.1.1.64). Catalysed by aldo-keto reductase family 1 member C3: 101551999, 101551007, 101543981, 101555320, 101555749, 101545704; testosterone 17beta-dehydrogenase (NADP+): HSD17B3 (101551716).
5. Testosterone => Dihydrotestosterone. Dihydrotestosterone + NADP+ <=> Testosterone + NADPH + H+ (R02497, EC 1.3.1.22). Catalysed by 3-oxo-5-alpha-steroid 4-dehydrogenase 1: SRD5A1 (101558043); 3-oxo-5-alpha-steroid 4-dehydrogenase 2: SRD5A2 (101555141); 3-oxo-5-alpha-steroid 4-dehydrogenase 3 / polyprenol reductase: SRD5A3 (101539064).

[Reaction sequence 4]
1. Progesterone => 17alpha-Hydroxyprogesterone. Progesterone + [Reduced NADPH---hemoprotein reductase] + Oxygen <=> 17alpha-Hydroxyprogesterone + [Oxidized NADPH---hemoprotein reductase] + H2O (R02211, EC 1.14.14.19). Catalysed by steroid 17alpha-monooxygenase / 17alpha-hydroxyprogesterone deacetylase: 101555669.
2. 17alpha-Hydroxyprogesterone => 11-Deoxycortisol. 17alpha-Hydroxyprogesterone + [Reduced NADPH---hemoprotein reductase] + Oxygen <=> 11-Deoxycortisol + [Oxidized NADPH---hemoprotein reductase] + H2O (R03326, EC 1.14.14.16). Catalysed by steroid 21-monooxygenase: 101550385.
3. 11-Deoxycortisol => Cortisol. 11-Deoxycortisol + 2 Reduced ferredoxin + Oxygen + 2 H+ <=> Cortisol + 2 Oxidized ferredoxin + H2O (R02843, EC 1.14.15.4). Catalysed by steroid 11beta-monooxygenase: 101544036.
4. Cortisol => Cortisone. Cortisol + NAD+ <=> Cortisone + NADH + H+ (R02834, EC 1.1.1.-). Catalysed by corticosteroid 11-beta-dehydrogenase isozyme 2: HSD11B2 (101547906). Alternatively: Cortisol + NADP+ <=> Cortisone + NADPH + H+ (R02836, EC 1.1.1.146). Catalysed by corticosteroid 11-beta-dehydrogenase isozyme 1: HSD11B1 (101550878).

[Reaction sequence 5 (genes listed for only part of it)]
1. Pregnenolone => 17alpha-Hydroxypregnenolone. Reaction R03783 (101555669), as in step 1 of reaction sequence 2.
2. 17alpha-Hydroxypregnenolone <=> 17alpha-Hydroxyprogesterone. 17alpha-Hydroxypregnenolone + NAD+ <=> 17alpha-Hydroxyprogesterone + NADH + H+ (R03327, EC 1.1.1.145, 5.3.3.1). Catalysed by 3beta-hydroxy-Delta5-steroid dehydrogenase / steroid Delta-isomerase: 101555490, 101555226.
3. 17alpha-Hydroxyprogesterone => 5alpha-Pregnan-17alpha-ol-3,20-dione. 5alpha-Pregnan-17alpha-ol-3,20-dione + NADP+ <=> 17alpha-Hydroxyprogesterone + NADPH + H+ (R13215, EC 1.3.1.22). Catalysed by 3-oxo-5-alpha-steroid 4-dehydrogenase 1: SRD5A1.
4. 5alpha-Pregnan-17alpha-ol-3,20-dione => 5alpha-Pregnane-3alpha,17alpha-diol-20-one. Reaction R13216 or R13217. No gene is listed for this step.
5. 5alpha-Pregnane-3alpha,17alpha-diol-20-one => Androsterone. 5alpha-Pregnane-3alpha,17alpha-diol-20-one + [Reduced NADPH---hemoprotein reductase] + Oxygen <=> Androsterone + Acetate + [Oxidized NADPH---hemoprotein reductase] + H2O (R13218, EC 1.14.14.32). Catalysed by steroid 17alpha-monooxygenase / 17alpha-hydroxyprogesterone deacetylase: 101555669.
6. Androsterone => Androstan-3alpha,17beta-diol. Androstan-3alpha,17beta-diol + NAD+ <=> Androsterone + NADH + H+ (R13039, EC 1.1.1.51). Catalysed by aldo-keto reductase family 1 member C3: 101551999, 101551007, 101543981, 101555320, 101555749, 101545704. Alternatively: Androsterone + NADPH + H+ <=> Androstan-3alpha,17beta-diol + NADP+ (R13219, EC 1.1.1.51, 1.1.1.64). Catalysed by aldo-keto reductase family 1 member C3: 101551999, 101551007, 101543981, 101555320, 101555749, 101545704; testosterone 17beta-dehydrogenase (NADP+): HSD17B3.
7. Androstan-3alpha,17beta-diol => Dihydrotestosterone. Reaction R04330 or R08963. No gene is listed for this step.

[Reaction sequence 6 (genes listed for only part of it)]
1. Progesterone => 11-Deoxycorticosterone. Progesterone + [Reduced NADPH---hemoprotein reductase] + Oxygen <=> 11-Deoxycorticosterone + [Oxidized NADPH---hemoprotein reductase] + H2O (R02213, EC 1.14.14.16). Catalysed by steroid 21-monooxygenase: 101550385.
2. 11-Deoxycorticosterone => Corticosterone. 11-Deoxycorticosterone + 2 Reduced ferredoxin + Oxygen + 2 H+ <=> Corticosterone + 2 Oxidized ferredoxin + H2O (R03851, EC 1.14.15.4). Catalysed by steroid 11beta-monooxygenase: 101544036.
3. Corticosterone => 18-Hydroxycorticosterone. Reaction R03262. No gene is listed for this step.
4. 18-Hydroxycorticosterone => Aldosterone. Reaction R03263. No gene is listed for this step.

[Further reactions]
- Pregnenolone => 21-Hydroxypregnenolone. Pregnenolone + [Reduced NADPH---hemoprotein reductase] + Oxygen <=> 21-Hydroxypregnenolone + [Oxidized NADPH---hemoprotein reductase] + H2O (R03784, EC 1.14.14.16). Catalysed by steroid 21-monooxygenase: 101550385.
- 21-Hydroxypregnenolone => 11-Deoxycorticosterone. 21-Hydroxypregnenolone + NAD+ <=> 11-Deoxycorticosterone + NADH + H+ (R04163, EC 1.1.1.145, 5.3.3.1). Catalysed by 3beta-hydroxy-Delta5-steroid dehydrogenase / steroid Delta-isomerase: 101555490, 101555226.
- 11-Deoxycorticosterone => 5alpha-Dihydrodeoxycorticosterone. 11-Deoxycorticosterone + NADPH + H+ <=> 5alpha-Dihydrodeoxycorticosterone + NADP+ (R08954, EC 1.3.1.22). Catalysed by 3-oxo-5-alpha-steroid 4-dehydrogenase 1: SRD5A1; 3-oxo-5-alpha-steroid 4-dehydrogenase 2: SRD5A2; 3-oxo-5-alpha-steroid 4-dehydrogenase 3 / polyprenol reductase: SRD5A3.
- 5alpha-Dihydrodeoxycorticosterone => Allotetrahydrodeoxycorticosterone. 5alpha-Dihydrodeoxycorticosterone + NADPH + H+ <=> Allotetrahydrodeoxycorticosterone + NADP+ (R08955, EC 1.1.1.213). Catalysed by aldo-keto reductase family 1 member C3: 101551999, 101551007, 101543981, 101555320, 101555749, 101545704.
- Pregnenolone => 3beta-Hydroxypregn-5-en-20-one sulfate. Pregnenolone + Sulfate <=> 3beta-Hydroxypregn-5-en-20-one sulfate + H2O (R08942, EC 3.1.6.2). Catalysed by steryl-sulfatase: STS (101555515).
- Pregnenolone => 7alpha-Hydroxypregnenolone. Pregnenolone + NADPH + H+ + Oxygen <=> 7alpha-Hydroxypregnenolone + NADP+ + H2O (R08943, EC 1.14.14.29). Catalysed by 25/26-hydroxycholesterol 7alpha-hydroxylase: 101548894.
- Pregnenolone => 3beta-Hydroxypregn-5-en-20-one sulfate. Pregnenolone + 3'-Phosphoadenylyl sulfate <=> 3beta-Hydroxypregn-5-en-20-one sulfate + Adenosine 3',5'-bisphosphate (R08978, EC 2.8.2.2). Catalysed by alcohol sulfotransferase: SULT2B1 (101557568).
- 17alpha-Hydroxypregnenolone => 17alpha,21-Dihydroxypregnenolone. 17alpha-Hydroxypregnenolone + [Reduced NADPH---hemoprotein reductase] + Oxygen <=> 17alpha,21-Dihydroxypregnenolone + [Oxidized NADPH---hemoprotein reductase] + H2O (R04675, EC 1.14.14.16). Catalysed by steroid 21-monooxygenase: 101550385.
- 17alpha,21-Dihydroxypregnenolone => 11-Deoxycortisol. 11-Deoxycortisol + H+ + NADH <=> 17alpha,21-Dihydroxypregnenolone + NAD+ (R04849, EC 1.1.1.145, 5.3.3.1). Catalysed by 3beta-hydroxy-Delta5-steroid dehydrogenase / steroid Delta-isomerase: 101555490, 101555226.
- 17alpha,21-Dihydroxypregnenolone => 11beta,17alpha,21-Trihydroxypregnenolone. 17alpha,21-Dihydroxypregnenolone + 2 Reduced ferredoxin + Oxygen + 2 H+ <=> 11beta,17alpha,21-Trihydroxypregnenolone + 2 Oxidized ferredoxin + H2O (R04850, EC 1.14.15.4). Catalysed by steroid 11beta-monooxygenase: 101544036.
- 11beta,17alpha,21-Trihydroxypregnenolone => Cortisol. Cortisol + H+ + NADH <=> 11beta,17alpha,21-Trihydroxypregnenolone + NAD+ (R02840, EC 1.1.1.145, 5.3.3.1). Catalysed by 3beta-hydroxy-Delta5-steroid dehydrogenase / steroid Delta-isomerase: 101555490, 101555226.
- Cortisol => Dihydrocortisol. Dihydrocortisol + NADP+ <=> Cortisol + NADPH + H+ (R02841, EC 1.3.1.3). Catalysed by 3-oxo-5-beta-steroid 4-dehydrogenase: AKR1D1 (101553779).
- 11beta-Hydroxyandrost-4-ene-3,17-dione => Adrenosterone. 11beta-Hydroxyandrost-4-ene-3,17-dione + NADP+ <=> Adrenosterone + NADPH + H+ (R04758, EC 1.1.1.146). Catalysed by corticosteroid 11-beta-dehydrogenase isozyme 1: HSD11B1.
- 11beta-Hydroxyandrost-4-ene-3,17-dione => 11beta,17beta-Dihydroxy-4-androsten-3-one. 11beta,17beta-Dihydroxy-4-androsten-3-one + NAD+ <=> 11beta-Hydroxyandrost-4-ene-3,17-dione + NADH + H+ (R08945, EC 1.1.1.62). Catalysed by 17beta-estradiol 17-dehydrogenase: HSD17B1 (101558968); 17beta-estradiol 17-dehydrogenase / very-long-chain 3-oxoacyl-CoA reductase: HSD17B12 (101545744); 17beta-estradiol 17-dehydrogenase / 3alpha(17beta)-hydroxysteroid dehydrogenase (NAD+): HSD17B2; 17beta-estradiol 17-dehydrogenase / 3alpha(17beta)-hydroxysteroid dehydrogenase (NAD+) / 3-oxoacyl-[acyl-carrier protein] reductase alpha subunit: HSD17B8; 17beta-estradiol 17-dehydrogenase / 3beta-hydroxysteroid 3-dehydrogenase: HSD17B7 (101551054).
- 11beta-Hydroxyandrost-4-ene-3,17-dione => 11beta,17beta-Dihydroxy-4-androsten-3-one. 11beta,17beta-Dihydroxy-4-androsten-3-one + NADP+ <=> 11beta-Hydroxyandrost-4-ene-3,17-dione + NADPH + H+ (R08980, EC 1.1.1.62). Catalysed by 17beta-estradiol 17-dehydrogenase: HSD17B1; 17beta-estradiol 17-dehydrogenase / very-long-chain 3-oxoacyl-CoA reductase: HSD17B12; 17beta-estradiol 17-dehydrogenase / 3alpha(17beta)-hydroxysteroid dehydrogenase (NAD+): HSD17B2; 17beta-estradiol 17-dehydrogenase / 3alpha(17beta)-hydroxysteroid dehydrogenase (NAD+) / 3-oxoacyl-[acyl-carrier protein] reductase alpha subunit: HSD17B8; 17beta-estradiol 17-dehydrogenase / 3beta-hydroxysteroid 3-dehydrogenase: HSD17B7.
- 17alpha-Hydroxyprogesterone => 21-Deoxycortisol. 17alpha-Hydroxyprogesterone + 2 Reduced ferredoxin + Oxygen + 2 H+ <=> 21-Deoxycortisol + 2 Oxidized ferredoxin + H2O (R03329, EC 1.14.15.4). Catalysed by steroid 11beta-monooxygenase: 101544036.
- 21-Deoxycortisol => Cortisol. 21-Deoxycortisol + [Reduced NADPH---hemoprotein reductase] + Oxygen <=> Cortisol + [Oxidized NADPH---hemoprotein reductase] + H2O (R02838, EC 1.14.14.16). Catalysed by steroid 21-monooxygenase: 101550385.
- 21-Deoxycortisol => 11beta-Hydroxyandrost-4-ene-3,17-dione. 21-Deoxycortisol + [Reduced NADPH---hemoprotein reductase] + Oxygen <=> 11beta-Hydroxyandrost-4-ene-3,17-dione + Acetate + [Oxidized NADPH---hemoprotein reductase] + H2O (R13460, EC 1.14.14.32). Catalysed by steroid 17alpha-monooxygenase / 17alpha-hydroxyprogesterone deacetylase: 101555669.
- 17alpha-Hydroxyprogesterone => Androstenedione. 17alpha-Hydroxyprogesterone + [Reduced NADPH---hemoprotein reductase] + Oxygen <=> Androstenedione + Acetate + [Oxidized NADPH---hemoprotein reductase] + H2O (R08518, EC 1.14.14.32). Catalysed by steroid 17alpha-monooxygenase / 17alpha-hydroxyprogesterone deacetylase: 101555669.
- Androstenedione => 5beta-Androstane-3,17-dione. 5beta-Androstane-3,17-dione + NADP+ <=> H+ + NADPH + Androstenedione (R01835, EC 1.3.1.3). Catalysed by 3-oxo-5-beta-steroid 4-dehydrogenase: AKR1D1.
- Etiocholanolone => Etiocholan-3alpha-ol-17-one 3-glucuronide. Etiocholanolone + UDP-glucuronate <=> Etiocholan-3alpha-ol-17-one 3-glucuronide + UDP (R04352, EC 2.4.1.17). Catalysed by glucuronosyltransferase: UGT2A2 (101556769), 101557762, 101553431, 101553693, 101553956, 101554227, 101554483, 101554369, 101555444, 101555962, 101554749, UGT1A1 (101555017).
- Androstenedione => 11beta-Hydroxyandrost-4-ene-3,17-dione. 2 Reduced adrenal ferredoxin + Androstenedione + Oxygen + 2 H+ <=> 11beta-Hydroxyandrost-4-ene-3,17-dione + 2 Oxidized adrenal ferredoxin + H2O (R02725, EC 1.14.15.4). Catalysed by steroid 11beta-monooxygenase: 101544036.
- Androstenedione => 5alpha-Androstane-3,17-dione. 5alpha-Androstane-3,17-dione + NADP+ <=> Androstenedione + NADPH + H+ (R10242, EC 1.3.1.22). Catalysed by 3-oxo-5-alpha-steroid 4-dehydrogenase 1: SRD5A1; 3-oxo-5-alpha-steroid 4-dehydrogenase 2: SRD5A2; 3-oxo-5-alpha-steroid 4-dehydrogenase 3 / polyprenol reductase: SRD5A3.
- Androsterone => Androsterone glucuronide. Androsterone + UDP-glucuronate <=> Androsterone glucuronide + UDP (R02478, EC 2.4.1.17). Catalysed by glucuronosyltransferase: UGT2A2, 101557762, 101553431, 101553693, 101553956, 101554227, 101554483, 101554369, 101555444, 101555962, 101554749, UGT1A1.
- 5alpha-Androstane-3,17-dione => Dihydrotestosterone. 5alpha-Androstane-3,17-dione + NADPH + H+ <=> Dihydrotestosterone + NADP+ (R13220, EC 1.1.1.51, 1.1.1.64). Catalysed by aldo-keto reductase family 1 member C3: 101551999, 101551007, 101543981, 101555320, 101555749, 101545704; testosterone 17beta-dehydrogenase (NADP+): HSD17B3.
- 5alpha-Androstane-3,17-dione => Dihydrotestosterone. 5alpha-Androstane-3,17-dione + NADH + H+ <=> Dihydrotestosterone + NAD+ (R13221, EC 1.1.1.51). Catalysed by aldo-keto reductase family 1 member C3: 101551999, 101551007, 101543981, 101555320, 101555749, 101545704.
- Cholesterol => Cholesterol sulfate. Cholesterol + Sulfate <=> Cholesterol sulfate + H2O (R08941, EC 3.1.6.2). Catalysed by steryl-sulfatase: STS.
- Cholesterol => Cholesterol sulfate. Cholesterol + 3'-Phosphoadenylyl sulfate <=> Cholesterol sulfate + Adenosine 3',5'-bisphosphate (R08977, EC 2.8.2.2). Catalysed by alcohol sulfotransferase: SULT2B1.
- 20alpha-Hydroxycholesterol => 17alpha,20alpha-Dihydroxycholesterol. 20alpha-Hydroxycholesterol + [Reduced NADPH---hemoprotein reductase] + Oxygen <=> 17alpha,20alpha-Dihydroxycholesterol + [Oxidized NADPH---hemoprotein reductase] + H2O (R04853, EC 1.14.14.19). Catalysed by steroid 17alpha-monooxygenase / 17alpha-hydroxyprogesterone deacetylase: 101555669.
- 17alpha,20alpha-Dihydroxycholesterol => 4-Methylpentanal + 17alpha-Hydroxypregnenolone. 17alpha,20alpha-Dihydroxycholesterol + 2 Oxygen + 4 H+ + 4 Reduced adrenal ferredoxin <=> 17alpha-Hydroxypregnenolone + 4-Methylpentanal + 3 H2O + 4 Oxidized adrenal ferredoxin (R04676, EC 1.14.15.6). Catalysed by cholesterol monooxygenase (side-chain-cleaving): 101550083.
- Progesterone => 5alpha-Pregnane-3,20-dione. 5alpha-Pregnane-3,20-dione + NADP+ <=> Progesterone + NADPH + H+ (R02208, EC 1.3.1.22). Catalysed by 3-oxo-5-alpha-steroid 4-dehydrogenase 1: SRD5A1; 3-oxo-5-alpha-steroid 4-dehydrogenase 2: SRD5A2; 3-oxo-5-alpha-steroid 4-dehydrogenase 3 / polyprenol reductase: SRD5A3.
- 5alpha-Pregnane-3,20-dione => Allopregnanolone. 5alpha-Pregnane-3,20-dione + NADPH + H+ <=> Allopregnanolone + NADP+ (R08957, EC 1.1.1.213). Catalysed by aldo-keto reductase family 1 member C3: 101551999, 101551007, 101543981, 101555320, 101555749, 101545704.
- Allopregnanolone => 5alpha-Pregnane-3alpha,17alpha-diol-20-one. Allopregnanolone + [Reduced NADPH---hemoprotein reductase] + Oxygen <=> 5alpha-Pregnane-3alpha,17alpha-diol-20-one + [Oxidized NADPH---hemoprotein reductase] + H2O (R13213, EC 1.14.14.19). Catalysed by steroid 17alpha-monooxygenase / 17alpha-hydroxyprogesterone deacetylase: 101555669.
- 5alpha-Pregnan-20alpha-ol-3-one => 5alpha-Pregnane-3alpha,20alpha-diol. 5alpha-Pregnan-20alpha-ol-3-one + NADPH + H+ <=> 5alpha-Pregnane-3alpha,20alpha-diol + NADP+ (R08960, EC 1.1.1.213). Catalysed by aldo-keto reductase family 1 member C3: 101551999, 101551007, 101543981, 101555320, 101555749, 101545704.
- 5alpha-Pregnane-3,20-dione => 5alpha-Pregnan-17alpha-ol-3,20-dione. 5alpha-Pregnane-3,20-dione + [Reduced NADPH---hemoprotein reductase] + Oxygen <=> 5alpha-Pregnan-17alpha-ol-3,20-dione + [Oxidized NADPH---hemoprotein reductase] + H2O (R13212, EC 1.14.14.19). Catalysed by steroid 17alpha-monooxygenase / 17alpha-hydroxyprogesterone deacetylase: 101555669.
- Progesterone <=> 5beta-Pregnane-3,20-dione. 5beta-Pregnane-3,20-dione + Acceptor <=> Progesterone + Reduced acceptor (R02215, EC 1.3.99.6). Catalysed by 3-oxo-5-beta-steroid 4-dehydrogenase: AKR1D1.
- Progesterone => 11beta-Hydroxyprogesterone. Progesterone + 2 Reduced ferredoxin + Oxygen + 2 H+ <=> 11beta-Hydroxyprogesterone + 2 Oxidized ferredoxin + H2O (R02218, EC 1.14.15.4). Catalysed by steroid 11beta-monooxygenase: 101544036.
- 11beta-Hydroxyprogesterone => Corticosterone. 11beta-Hydroxyprogesterone + [Reduced NADPH---hemoprotein reductase] + Oxygen <=> Corticosterone + [Oxidized NADPH---hemoprotein reductase] + H2O (R03849, EC 1.14.14.16). Catalysed by steroid 21-monooxygenase: 101550385.
- Corticosterone => 11-Dehydrocorticosterone. Corticosterone + NAD+ <=> 11-Dehydrocorticosterone + NADH + H+ (R03847, EC 1.1.1.-). Catalysed by corticosteroid 11-beta-dehydrogenase isozyme 2: HSD11B2.
- Corticosterone => 11-Dehydrocorticosterone. Corticosterone + NADP+ <=> 11-Dehydrocorticosterone + NADPH + H+ (R03848, EC 1.1.1.146). Catalysed by corticosteroid 11-beta-dehydrogenase isozyme 1: HSD11B1.
- 11beta-Hydroxyprogesterone => 21-Deoxycortisol. 21-Deoxycortisol + [Oxidized NADPH---hemoprotein reductase] + H2O <=> 11beta-Hydroxyprogesterone + [Reduced NADPH---hemoprotein reductase] + Oxygen (R04852, EC 1.14.14.19). Catalysed by steroid 17alpha-monooxygenase / 17alpha-hydroxyprogesterone deacetylase: 101555669.
- Progesterone => 5beta-Pregnane-3,20-dione. Progesterone + NADPH + H+ <=> 5beta-Pregnane-3,20-dione + NADP+ (R02219, EC 1.3.1.3). Catalysed by 3-oxo-5-beta-steroid 4-dehydrogenase: AKR1D1.
- Dehydroepiandrosterone => Dehydroepiandrosterone sulfate. 3'-Phosphoadenylyl sulfate + Dehydroepiandrosterone <=> Adenosine 3',5'-bisphosphate + Dehydroepiandrosterone sulfate (R03405, EC 2.8.2.2). Catalysed by alcohol sulfotransferase: SULT2B1.
- Dehydroepiandrosterone sulfate => Dehydroepiandrosterone. Dehydroepiandrosterone sulfate + H2O <=> Dehydroepiandrosterone + Sulfate (R03404, EC 3.1.6.2). Catalysed by steryl-sulfatase: STS.
- Dehydroepiandrosterone => Androstenediol. Androstenediol + NAD+ <=> Dehydroepiandrosterone + NADH + H+ (R03406, EC 1.1.1.51). Catalysed by aldo-keto reductase family 1 member C3: 101551999, 101551007, 101543981, 101555320, 101555749, 101545704.
- Androstenediol => Testosterone. Testosterone + H+ + NADH <=> Androstenediol + NAD+ (R02499, EC 1.1.1.145, 5.3.3.1). Catalysed by 3beta-hydroxy-Delta5-steroid dehydrogenase / steroid Delta-isomerase: 101555490, 101555226.
- Testosterone => 5beta-Dihydrotestosterone. 5beta-Dihydrotestosterone + NADP+ <=> Testosterone + NADPH + H+ (R02498, EC 1.3.1.3). Catalysed by 3-oxo-5-beta-steroid 4-dehydrogenase: AKR1D1.
- Testosterone => 19-Hydroxytestosterone. Testosterone + [Reduced NADPH---hemoprotein reductase] + Oxygen <=> 19-Hydroxytestosterone + [Oxidized NADPH---hemoprotein reductase] + H2O (R02501, EC 1.14.14.14). Catalysed by aromatase: 101552379.
- 19-Hydroxytestosterone => 19-Oxotestosterone. 19-Hydroxytestosterone + [Reduced NADPH---hemoprotein reductase] + Oxygen <=> 19-Oxotestosterone + [Oxidized NADPH---hemoprotein reductase] + 2 H2O (R04761, EC 1.14.14.14). Catalysed by aromatase: 101552379.
- 19-Oxotestosterone => Estradiol-17beta. 19-Oxotestosterone + Oxygen + [Reduced NADPH---hemoprotein reductase] <=> Estradiol-17beta + Formate + [Oxidized NADPH---hemoprotein reductase] + H2O (R03087, EC 1.14.14.14). Catalysed by aromatase: 101552379.
- Estradiol-17beta <=> Estrone. Estradiol-17beta + NAD+ <=> Estrone + NADH + H+ (R02352, EC 1.1.1.51, 1.1.1.62). Catalysed by 17beta-estradiol 17-dehydrogenase: HSD17B1; aldo-keto reductase family 1 member C3: 101551999, 101551007, 101543981, 101555320, 101555749, 101545704; 17beta-estradiol 17-dehydrogenase / very-long-chain 3-oxoacyl-CoA reductase: HSD17B12; 17beta-estradiol 17-dehydrogenase / 3alpha(17beta)-hydroxysteroid dehydrogenase (NAD+): HSD17B2; 17beta-estradiol 17-dehydrogenase / 3alpha(17beta)-hydroxysteroid dehydrogenase (NAD+) / 3-oxoacyl-[acyl-carrier protein] reductase alpha subunit: HSD17B8; 17beta-estradiol 17-dehydrogenase / 3beta-hydroxysteroid 3-dehydrogenase: HSD17B7.
- Estrone => 2-Hydroxyestrone. Estrone + H+ + Oxygen + NADH <=> 2-Hydroxyestrone + NAD+ + H2O (R02354, EC 1.14.14.1). Catalysed by cytochrome P450 family 1 subfamily A1: 101550604.
- 2-Hydroxyestrone => 2-Methoxyestrone. 2-Hydroxyestrone + S-Adenosyl-L-methionine <=> 2-Methoxyestrone + S-Adenosyl-L-homocysteine (R04762, EC 2.1.1.6). Catalysed by catechol O-methyltransferase: LRRC51 (101547721), COMT (101543891).
- 2-Methoxyestrone => 2-Methoxyestrone 3-glucuronide. 2-Methoxyestrone + UDP-glucuronate <=> 2-Methoxyestrone 3-glucuronide + UDP (R04353, EC 2.4.1.17). Catalysed by glucuronosyltransferase: UGT2A2, 101557762, 101553431, 101553693, 101553956, 101554227, 101554483, 101554369, 101555444, 101555962, 101554749, UGT1A1.
- Estrone => 2-Hydroxyestrone. Estrone + H+ + Oxygen + NADPH <=> 2-Hydroxyestrone + NADP+ + H2O (R02355, EC 1.14.14.1). Catalysed by cytochrome P450 family 1 subfamily A1: 101550604.
- Estrone => 16alpha-Hydroxyestrone. Estrone + H+ + Oxygen + NADPH <=> 16alpha-Hydroxyestrone + NADP+ + H2O (R02356, EC 1.14.14.1). Catalysed by cytochrome P450 family 3 subfamily A: 101543423, 101543688, 101543157, 101542879.
- Estrone => Estrone glucuronide. Estrone + UDP-glucuronate <=> Estrone glucuronide + UDP (R02358, EC 2.4.1.17). Catalysed by glucuronosyltransferase: UGT2A2, 101557762, 101553431, 101553693, 101553956, 101554227, 101554483, 101554369, 101555444, 101555962, 101554749, UGT1A1.
- Estradiol-17beta <=> Estrone. Estradiol-17beta + NADP+ <=> Estrone + NADPH + H+ (R02353, EC 1.1.1.51, 1.1.1.62). Catalysed by 17beta-estradiol 17-dehydrogenase: HSD17B1; aldo-keto reductase family 1 member C3: 101551999, 101551007, 101543981, 101555320, 101555749, 101545704; 17beta-estradiol 17-dehydrogenase / very-long-chain 3-oxoacyl-CoA reductase: HSD17B12; 17beta-estradiol 17-dehydrogenase / 3alpha(17beta)-hydroxysteroid dehydrogenase (NAD+): HSD17B2; 17beta-estradiol 17-dehydrogenase / 3alpha(17beta)-hydroxysteroid dehydrogenase (NAD+) / 3-oxoacyl-[acyl-carrier protein] reductase alpha subunit: HSD17B8; 17beta-estradiol 17-dehydrogenase / 3beta-hydroxysteroid 3-dehydrogenase: HSD17B7.
- Estradiol-17beta => 2-Hydroxyestradiol. Estradiol-17beta + H+ + Oxygen + NADH <=> 2-Hydroxyestradiol + NAD+ + H2O (R03088, EC 1.14.14.1). Catalysed by cytochrome P450 family 1 subfamily B1: 101541021.
- 2-Hydroxyestradiol => 2-Methoxy-17beta-estradiol. 2-Hydroxyestradiol + S-Adenosyl-L-methionine <=> 2-Methoxy-17beta-estradiol + S-Adenosyl-L-homocysteine (R04764, EC 2.1.1.6). Catalysed by catechol O-methyltransferase: LRRC51, COMT.
- 2-Methoxy-17beta-estradiol => 2-Methoxy-estradiol-17beta 3-glucuronide. 2-Methoxy-17beta-estradiol + UDP-glucuronate <=> 2-Methoxy-estradiol-17beta 3-glucuronide + UDP (R04354, EC 2.4.1.17). Catalysed by glucuronosyltransferase: UGT2A2, 101557762, 101553431, 101553693, 101553956, 101554227, 101554483, 101554369, 101555444, 101555962, 101554749, UGT1A1.
- Estradiol-17beta => Estriol. Estradiol-17beta + H+ + Oxygen + NADPH <=> Estriol + NADP+ + H2O (R03089, EC 1.14.14.1). Catalysed by cytochrome P450 family 1 subfamily A1: 101550604.
- Estriol <=> 16alpha-Hydroxyestrone. Estriol + NAD+ <=> 16alpha-Hydroxyestrone + NADH + H+ (R04681, EC 1.1.1.62). Catalysed by 17beta-estradiol 17-dehydrogenase: HSD17B1; 17beta-estradiol 17-dehydrogenase / very-long-chain 3-oxoacyl-CoA reductase: HSD17B12; 17beta-estradiol 17-dehydrogenase / 3alpha(17beta)-hydroxysteroid dehydrogenase (NAD+): HSD17B2; 17beta-estradiol 17-dehydrogenase / 3alpha(17beta)-hydroxysteroid dehydrogenase (NAD+) / 3-oxoacyl-[acyl-carrier protein] reductase alpha subunit: HSD17B8; 17beta-estradiol 17-dehydrogenase / 3beta-hydroxysteroid 3-dehydrogenase: HSD17B7.
- Estriol <=> 16alpha-Hydroxyestrone. Estriol + NADP+ <=> 16alpha-Hydroxyestrone + NADPH + H+ (R04682, EC 1.1.1.62). Catalysed by 17beta-estradiol 17-dehydrogenase: HSD17B1; 17beta-estradiol 17-dehydrogenase / very-long-chain 3-oxoacyl-CoA reductase: HSD17B12; 17beta-estradiol 17-dehydrogenase / 3alpha(17beta)-hydroxysteroid dehydrogenase (NAD+): HSD17B2; 17beta-estradiol 17-dehydrogenase / 3alpha(17beta)-hydroxysteroid dehydrogenase (NAD+) / 3-oxoacyl-[acyl-carrier protein] reductase alpha subunit: HSD17B8; 17beta-estradiol 17-dehydrogenase / 3beta-hydroxysteroid 3-dehydrogenase: HSD17B7.
- Estriol => 16-Glucuronide-estriol. UDP-glucuronate + Estriol <=> UDP + 16-Glucuronide-estriol (R04683, EC 2.4.1.17). Catalysed by glucuronosyltransferase: UGT2A2, 101557762, 101553431, 101553693, 101553956, 101554227, 101554483, 101554369, 101555444, 101555962, 101554749, UGT1A1.
- Estradiol-17beta => 2-Hydroxyestradiol. Estradiol-17beta + H+ + Oxygen + NADPH <=> 2-Hydroxyestradiol + NADP+ + H2O (R03090, EC 1.14.14.1). Catalysed by cytochrome P450 family 1 subfamily B1: 101541021.
- Estradiol-17beta => Estradiol-17beta 3-glucuronide. Estradiol-17beta + UDP-glucuronate <=> Estradiol-17beta 3-glucuronide + UDP (R03091, EC 2.4.1.17). Catalysed by glucuronosyltransferase: UGT2A2, 101557762, 101553431, 101553693, 101553956, 101554227, 101554483, 101554369, 101555444, 101555962, 101554749, UGT1A1.
- Testosterone => Testosterone glucuronide. Testosterone + UDP-glucuronate <=> Testosterone glucuronide + UDP (R02502, EC 2.4.1.17). Catalysed by glucuronosyltransferase: UGT2A2, 101557762, 101553431, 101553693, 101553956, 101554227, 101554483, 101554369, 101555444, 101555962, 101554749, UGT1A1.
- Dehydroepiandrosterone => Androstenediol. Androstenediol + NADP+ <=> Dehydroepiandrosterone + NADPH + H+ (R03407, EC 1.1.1.51). Catalysed by aldo-keto reductase family 1 member C3: 101551999, 101551007, 101543981, 101555320, 101555749, 101545704.
- Dehydroepiandrosterone <=> 16alpha-Hydroxydehydroepiandrosterone. Dehydroepiandrosterone + H+ + Oxygen + NADPH <=> 16alpha-Hydroxydehydroepiandrosterone + NADP+ + H2O (R03408, EC 1.14.14.1). Catalysed by cytochrome P450 family 1 subfamily A1: 101550604; cytochrome P450 family 1 subfamily A2: 101544097; cytochrome P450 family 2 subfamily B: 101552590, 101545542, 101545812, 101546075, 101546339, 101546853, 101547109; cytochrome P450 family 2 subfamily C: 101549253, 101549522, 101545907, 101546518, 101547469, 101548282, 101550043, 101546049, 101538863, 101539126, 101539748, 101540186, 101541249, 101541695, 101542671, 101548987, 105943477, 101538594; cytochrome P450 family 2 subfamily D: 101546292, 101553347; cytochrome P450 family 3 subfamily A: 101543423, 101543688, 101543157, 101542879.
- 16alpha-Hydroxydehydroepiandrosterone => 16alpha-Hydroxyandrost-4-ene-3,17-dione. 16alpha-Hydroxyandrost-4-ene-3,17-dione + H+ + NADH <=> 16alpha-Hydroxydehydroepiandrosterone + NAD+ (R04678, EC 1.1.1.145, 5.3.3.1). Catalysed by 3beta-hydroxy-Delta5-steroid dehydrogenase / steroid Delta-isomerase: 101555490, 101555226.
- Dehydroepiandrosterone => 7alpha-Hydroxydehydroepiandrosterone. Dehydroepiandrosterone + Oxygen + [Reduced NADPH---hemoprotein reductase] <=> 7alpha-Hydroxydehydroepiandrosterone + [Oxidized NADPH---hemoprotein reductase] + H2O (R08961, EC 1.14.14.23). Catalysed by cholesterol 7alpha-monooxygenase: 101551537.
- Aldosterone => 11beta,21-Dihydroxy-3,20-oxo-5beta-pregnan-18-al. 11beta,21-Dihydroxy-3,20-oxo-5beta-pregnan-18-al + NADP+ <=> Aldosterone + NADPH + H+ (R03713, EC 1.3.1.3). Catalysed by 3-oxo-5-beta-steroid 4-dehydrogenase: AKR1D1.
- Cortisone => 17alpha,21-Dihydroxy-5beta-pregnane-3,11,20-trione. 17alpha,21-Dihydroxy-5beta-pregnane-3,11,20-trione + NADP+ <=> Cortisone + NADPH + H+ (R02893, EC 1.3.1.3). Catalysed by 3-oxo-5-beta-steroid 4-dehydrogenase: AKR1D1.
- Estrone 3-sulfate => Estrone. 3'-Phosphoadenylyl sulfate + Estrone <=> Adenosine 3',5'-bisphosphate + Estrone 3-sulfate (R02350, EC 2.8.2.4). Catalysed by estrone sulfotransferase: 101558028.
- Tetrahydrocorticosterone => 3alpha,21-Dihydroxy-5beta-pregnane-11,20-dione. Tetrahydrocorticosterone + NADP+ <=> 3alpha,21-Dihydroxy-5beta-pregnane-11,20-dione + NADPH + H+ (R04840, EC 1.1.1.146). Catalysed by corticosteroid 11-beta-dehydrogenase isozyme 1: HSD11B1.

[Other genes on the map]
- DHRS11 (101551118): dehydrogenase/reductase SDR family member 11 [K22970; EC 1.1.1.62, 1.1.1.270]

[Compounds on the reference map, across all species]
Cholesterol; Androstenedione; Progesterone; Estrone; Androsterone; Testosterone; 5alpha-Androstane-3,17-dione; Cortisol; Cortisone; Estradiol-17beta; 18-Hydroxycorticosterone; 17alpha-Hydroxyprogesterone; Dehydroepiandrosterone; Aldosterone; Pregnenolone; Corticosterone; 4-Methylpentanal; Estradiol-17alpha; Estrone 3-sulfate; 11-Deoxycorticosterone; 5alpha-Pregnane-3,20-dione; 11alpha-Hydroxyprogesterone; 5beta-Androstane-3,17-dione; Androstan-3alpha,17beta-diol; Dihydrotestosterone; 6beta-Hydroxy-17beta-estradiol; 20alpha-Hydroxy-4-pregnen-3-one; Androstenediol; Etiocholanolone; 17alpha,20alpha-Dihydroxypregn-4-en-3-one; Dehydroepiandrosterone sulfate; Testololactone; 17alpha-Hydroxypregnenolone; 16alpha-Hydroxydehydroepiandrosterone; 16alpha-Hydroxyandrost-4-ene-3,17-dione; Estriol; 11beta-Hydroxyandrost-4-ene-3,17-dione; Adrenosterone; 19-Hydroxyandrost-4-ene-3,17-dione; 7alpha-Hydroxytestosterone; 5beta-Dihydrotestosterone; 19-Hydroxytestosterone; 19-Oxotestosterone; 7alpha-Hydroxyandrost-4-ene-3,17-dione; 19-Oxoandrost-4-ene-3,17-dione; 2-Hydroxyestrone; 2-Methoxyestrone; 16alpha-Hydroxyestrone; 2-Hydroxyestradiol; 2-Methoxy-17beta-estradiol; 17alpha,21-Dihydroxy-5beta-pregnane-3,11,20-trione; Tetrahydrocortisone; Dihydrocortisol; Urocortisol; 11beta,21-Dihydroxy-3,20-oxo-5beta-pregnan-18-al; 3alpha,11beta,21-Trihydroxy-20-oxo-5beta-pregnan-18-al; 11beta,21-Dihydroxy-5beta-pregnane-3,20-dione; Tetrahydrocorticosterone; 21-Hydroxy-5beta-pregnane-3,11,20-trione; 3alpha,21-Dihydroxy-5beta-pregnane-11,20-dione; 5beta-Pregnane-3,20-dione; Pregnanolone; Cortolone; Cortol; 3alpha,20alpha,21-Trihydroxy-5beta-pregnan-11-one; Pregnanediol; 21-Hydroxypregnenolone; 17alpha,21-Dihydroxypregnenolone; 11-Deoxycortisol; 11beta,17alpha,21-Trihydroxypregnenolone; 11-Dehydrocorticosterone; 21-Deoxycortisol; 11beta-Hydroxyprogesterone; 17alpha,20alpha-Dihydroxycholesterol; 20alpha-Hydroxycholesterol; 20alpha,22beta-Dihydroxycholesterol; 22(R)-Hydroxycholesterol; Estradiol-17beta 3-glucuronide; 16-Glucuronide-estriol; Estradiol-17beta 3-sulfate; 2-Methoxyestrone 3-sulfate; 2-Methoxyestradiol-17beta 3-sulfate; 2-Methoxy-estradiol-17beta 3-glucuronide; 2-Methoxyestrone 3-glucuronide; Estrone glucuronide; Testosterone glucuronide; Androsterone glucuronide; Etiocholan-3alpha-ol-17-one 3-glucuronide; Allopregnanolone; Allotetrahydrodeoxycorticosterone; 7alpha-Hydroxypregnenolone; Aldosterone hemiacetal; 5alpha-Dihydrodeoxycorticosterone; 5alpha-Pregnan-20alpha-ol-3-one; 5alpha-Pregnane-3alpha,20alpha-diol; Cholesterol sulfate; 3beta-Hydroxypregn-5-en-20-one sulfate; 7alpha-Hydroxydehydroepiandrosterone; 11beta,17beta-Dihydroxy-4-androsten-3-one; 5alpha-Pregnan-17alpha-ol-3,20-dione; 5alpha-Pregnane-3alpha,17alpha-diol-20-one

This pathway is Steroid hormone biosynthesis - Sorex araneus (European shrew).
KEGG pathway sara00140
Class: Metabolism > Lipid metabolism

Steroid hormones derived from cholesterol are a class of biologically active compounds in vertebrates. The cholesterol side-chain cleavage enzyme CYP11A1 catalyzes conversion of cholesterol, a C27 compound, to the first C21 steroid, pregnenolone, which is converted by a bifunctional enzyme complex to the gestagen hormone, progesterone. Pregnenolone and progesterone are the starting materials for the three groups of steroids: C21 steroids of glucocorticoids and mineralocorticoids, C19 steroids of androgens, and C18 steroids of estrogens. (i) Progesterone is converted by hydroxylations at carbons 21 and 11 to corticosterone, which is further modified by hydroxylation and oxydoreduction at carbon 18 to yield aldosterone, a mineralcorticoid. Cortisol, the main glucocorticoid, is formed from 17alpha-hydroxyprogesterone with 11-deoxycortisol as an intermediate. (ii) Male hormone testosterone is formed from pregnenolone by two pathways, delta5 pathway via dehydroepiandrosterone and delta4 pathway via androstenedione. The enzyme CYP17A1 is responsible for the 17,20 lyase and 17alpha-hydroxylase activities in respective pathways. (iii) Female hormones estrone and estradiol are formed from testosterone and 4-androstene-3,17-dione by oxidative removal of the C19 methyl group and subsequent aromatization of ring A. In addition to these three groups, recent studies show that there is another group, termed neurosteroids, synthesized in the brain rather than the peripheral endocrine gland.

[Modules complete in this genome]
- Steroid hormone biosynthesis, cholesterol => pregnenolone => progesterone (M00107)
- C21-Steroid hormone biosynthesis, progesterone => cortisol/cortisone (M00109)
- C19/C18-Steroid hormone biosynthesis, pregnenolone => androstenedione => estrone (M00110)
- C19-Steroid hormone biosynthesis, pregnenolone => testosterone => dihydrotestosterone (M00976)

[Related pathways]
- Steroid biosynthesis
